Tyrosine, Tryptophan, and Phenylalanine Metabolism in Chryseobacterium indologenes CI 885
Subsystem of EMBL GEMs Chryseobacterium indologenes CI 885, a genome-scale metabolic model of Chryseobacterium indologenes CI 885. It holds 22 reactions and 22 genes.
The model file names no subsystems; reactions are grouped by the subsystem or pathway that their identifiers have in BiGG, VMH, KEGG or MetaCyc, so a group may be only a fragment of its pathway.

- D-Erythrose 4-phosphate + H2O + Phosphoenolpyruvate → 2-Dehydro-3-deoxy-D-arabino-heptonate 7-phosphate + Phosphate in the cytosol. 3-deoxy-D-arabino-heptulosonate 7-phosphate synthetase (EC 2.5.1.54), encoded by WP_062699003.1.
- 2-Dehydro-3-deoxy-D-arabino-heptonate 7-phosphate → 3-Dehydroquinate + Phosphate in the cytosol. 3-dehydroquinate synthase (EC 4.2.3.4), encoded by WP_062699666.1 or WP_062701271.1.
- 3-Dehydroquinate → 3-Dehydroshikimate + H2O in the cytosol. 3-dehydroquinate dehydratase, irreversible (EC 4.2.1.10), encoded by WP_062700720.1.
- 3-Dehydroshikimate + H+ + NADPH ⇌ NADP+ + Shikimate in the cytosol. Shikimate dehydrogenase (EC 1.1.1.282), encoded by WP_062702177.1.
- ATP + Shikimate → ADP + H+ + Shikimate 5-phosphate in the cytosol. Shikimate kinase (EC 2.7.1.71), encoded by WP_062701271.1.
- Phosphoenolpyruvate + Shikimate 5-phosphate ⇌ 5-O-(1-Carboxyvinyl)-3-phosphoshikimate + Phosphate in the cytosol. 3-phosphoshikimate 1-carboxyvinyltransferase (EC 2.5.1.19), encoded by WP_062702561.1.
- 5-O-(1-Carboxyvinyl)-3-phosphoshikimate → Chorismate + Phosphate in the cytosol. Chorismate synthase (EC 4.2.3.5), encoded by WP_062697730.1.
- Chorismate + L-Glutamine → Anthranilate + L-Glutamate + H+ + Pyruvate in the cytosol. Anthranilate synthase (EC 4.1.3.27), encoded by WP_062697018.1 or WP_062697321.1 or WP_062698916.1 or (WP_062697018.1 and WP_062697321.1).
- Anthranilate + 5-Phospho-alpha-D-ribose 1-diphosphate → Diphosphate + N-(5-Phospho-D-ribosyl)anthranilate in the cytosol. Anthranilate phosphoribosyltransferase (EC 2.4.2.18), encoded by WP_062697017.1 or WP_062697018.1 or WP_062697321.1.
- N-(5-Phospho-D-ribosyl)anthranilate → 1-(2-Carboxyphenylamino)-1-deoxy-D-ribulose 5-phosphate in the cytosol. Phosphoribosylanthranilate isomerase (irreversible) (EC 5.3.1.24), encoded by WP_062697015.1.
- 1-(2-Carboxyphenylamino)-1-deoxy-D-ribulose 5-phosphate + H+ → C'-(3-Indolyl)-glycerol 3-phosphate + CO2 + H2O in the cytosol. Indole-3-glycerol-phosphate synthase (EC 4.1.1.48), encoded by WP_062697016.1.
- C'-(3-Indolyl)-glycerol 3-phosphate + L-Serine → Glyceraldehyde 3-phosphate + H2O + L-Tryptophan in the cytosol. Tryptophan synthase (indoleglycerol phosphate) (EC 4.2.1.20), encoded by WP_062697011.1.
- H2O + L-Tryptophan ⇌ Indole + Ammonium + Pyruvate in the cytosol. Tryptophanase (L-tryptophan) (EC 4.1.99.1), encoded by WP_062698894.1.
- Indole + L-Serine → H2O + L-Tryptophan in the cytosol. Tryptophan synthase (indole) (EC 4.2.1.20), encoded by WP_062697012.1.
- C'-(3-Indolyl)-glycerol 3-phosphate → Glyceraldehyde 3-phosphate + Indole in the cytosol. Tryptophan synthase (indoleglycerol phosphate) (EC 4.2.1.20), encoded by WP_062697011.1.
- 2-Oxoglutarate + L-Phenylalanine ⇌ L-Glutamate + Phenylpyruvate in the cytosol. Phenylalanine transaminase (EC 2.6.1.9), encoded by WP_062696133.1 or WP_062696755.1 or WP_062699053.1 or WP_062699621.1.
- 2-Oxoglutarate + L-Tyrosine ⇌ 3-(4-Hydroxyphenyl)pyruvate + L-Glutamate in the cytosol. Tyrosine transaminase (EC 2.6.1.1, 2.6.1.5, 2.6.1.57), encoded by WP_062696755.1 or WP_062699053.1 or WP_062699621.1.
- 3-(4-Hydroxyphenyl)pyruvate + CoA + Ferredoxin (oxidized form 4:2) ⇌ CO2 + H+ + 4 Hydroxyphenylacetyl CoA C29H42N7O18P3S + Ferredoxin (reduced form 4:2) in the cytosol. Indolepyruvate ferredoxin oxidoreductase (hydroxyphenylpyvurate), no gene assigned.
- CoA + Indolepyruvate + Ferredoxin (oxidized form 4:2) ⇌ CO2 + H+ + Ferredoxin (reduced form 4:2) + S-2-(indol-3-yl)acetyl-CoA in the cytosol. Indolepyruvate ferredoxin oxidoreductase, no gene assigned.
- Chorismate → Prephenate in the cytosol. Chorismate mutase (EC 5.4.99.5), encoded by WP_062699003.1.
- NAD+ + Prephenate → 3-(4-Hydroxyphenyl)pyruvate + CO2 + NADH in the cytosol. Prephenate dehydrogenase (EC 1.3.1.12), encoded by WP_062696647.1.
- H+ + Prephenate → CO2 + H2O + Phenylpyruvate in the cytosol. Prephenate dehydratase (EC 4.2.1.91), encoded by WP_062697085.1.